Pathway: Taurine and hypotaurine metabolism - Bacillus bombysepticus
KEGG pathway bby00430
Organism: Bacillus bombysepticus (Prokaryotes > Bacteria > Bacilli > Bacillus)
Derived from the reference map by orthology, which does not show that the pathway is active here.
Class: Metabolism > Metabolism of other amino acids

[Phosphate acetyltransferase-acetate kinase pathway, acetyl-CoA => acetate (module M00579, complete in this genome)]
(1) Acetyl-CoA <=> Acetyl phosphate. Acetyl-CoA + Orthophosphate <=> CoA + Acetyl phosphate (R00230, EC 2.3.1.8). Catalysed by phosphate acetyltransferase: eutD (CY96_26060).
(2) Acetyl phosphate <=> Acetate. ATP + Acetate <=> ADP + Acetyl phosphate (R00315, EC 2.7.2.1). Catalysed by acetate kinase: CY96_22330.

[Further reactions]
  L-Cysteate => Taurine. L-Cysteate <=> Taurine + CO2 (R01682, EC 4.1.1.15). Catalysed by glutamate decarboxylase: CY96_28625.
  L-Glutamate => 2-Oxoglutarate. L-Glutamate + NAD+ + H2O <=> 2-Oxoglutarate + Ammonia + NADH + H+ (R00243, EC 1.4.1.2). Catalysed by glutamate dehydrogenase: CY96_06620.
  Taurine + Pyruvate <=> Sulfoacetaldehyde + L-Alanine (R05652, EC 2.6.1.77). Catalysed by taurine-pyruvate aminotransferase: CY96_07215.
  L-Alanine <=> Pyruvate. L-Alanine + NAD+ + H2O <=> Pyruvate + Ammonia + NADH + H+ (R00396, EC 1.4.1.1). Catalysed by alanine dehydrogenase: CY96_02130, CY96_22260.
  3-Sulfino-L-alanine => Hypotaurine. 3-Sulfino-L-alanine <=> Hypotaurine + CO2 (R02466, EC 4.1.1.15). Catalysed by glutamate decarboxylase: CY96_28625.

[Compounds on the reference map, across all species]
Pyruvate; Acetyl-CoA; L-Glutamate; 2-Oxoglutarate; Acetate; L-Alanine; Acetaldehyde; Sulfite; L-Cysteine; Acetyl phosphate; Taurine; L-Cysteate; Hypotaurine; Sulfoacetaldehyde; 3-Sulfino-L-alanine; Cysteamine; Taurocyamine; N-Phosphotaurocyamine; Taurocholate; 2-Hydroxyethanesulfonate; 5-L-Glutamyl-taurine; Aminoacetaldehyde; Sulfoacetate; Sulfoacetyl-CoA

[Modules complete in this genome]
  Phosphate acetyltransferase-acetate kinase pathway, acetyl-CoA => acetate (M00579)

[Related pathways]
  Cysteine and methionine metabolism; Cyanoamino acid metabolism; Glutathione metabolism; Pyruvate metabolism; Sulfur metabolism
